Polypeptide chain elongation in Marinithermofilum abyssi

Class: Protein biosynthesis. Proteins placed by automatic annotation (unreviewed entries).

Other members. Genes: efp (GCM10011571_09390, A0A8J2VFK1)
